Chryseobacterium indologenes FDAARGOS_537

Carbohydrate-active enzymes of this genome, by CAZy family (locus or protein name [GenBank protein]).
Taxonomy ID: 253
Lineage: cellular organisms; Bacteria; Pseudomonadati; FCB group; Bacteroidota/Chlorobiota group; Bacteroidota; Flavobacteriia; Flavobacteriales; Weeksellaceae; Chryseobacterium group; Chryseobacterium
Glycoside Hydrolases (GH) in 41 proteins; GlycosylTransferases (GT) in 53 proteins; Carbohydrate Esterases (CE) in 4 proteins; Auxiliary Activitys (AA) in 1 proteins; Carbohydrate-Binding Modules (CBM) in 6 proteins

GH2
  EGX91_20180 [AYY86695.1]
GH3
  EGX91_02350 [AYY83482.1]
  EGX91_12455 [AYY85298.1]
  EGX91_13505 (BglX) [AYY85493.1]
GH5+CBM6
  EGX91_13630 [AYY85516.1]
GH13
  EGX91_19570 [AYY86590.1]
  EGX91_09855 [AYY84828.1]
  EGX91_08795 [AYY84633.1]
  EGX91_11430 [AYY85115.1]
GH16
  EGX91_17635 [AYY86244.1]
GH18
  EGX91_04135 [AYY83803.1]
  EGX91_04160 [AYY87037.1]
  EGX91_04130 [AYY83802.1]
GH18+CE4+GT2
  EGX91_21265 [AYY86895.1]
GH19
  EGX91_21055 [AYY86855.1]
GH20
  EGX91_20235 [AYY86705.1]
GH23
  EGX91_00095 [AYY83094.1]
GH25
  EGX91_09390 [AYY84741.1]
GH29
  EGX91_17880 [AYY86291.1]
  EGX91_12715 [AYY85347.1]
GH30
  EGX91_17630 [AYY87208.1]
  EGX91_17640 [AYY86245.1]
GH35
  EGX91_02740 [AYY87020.1]
GH37
  EGX91_09590 [AYY84777.1]
GH43
  EGX91_02700 [AYY83541.1]
GH65
  EGX91_04100 [AYY87036.1]
GH73+CBM50+CBM50
  EGX91_11370 [AYY85103.1]
GH92
  EGX91_10930 [AYY85020.1]
  EGX91_02295 [AYY83471.1]
  EGX91_04145 [AYY83805.1]
  EGX91_04115 [AYY83799.1]
GH97
  EGX91_19610 [AYY86596.1]
GH109
  EGX91_12605 [AYY85327.1]
GH125
  EGX91_04140 [AYY83804.1]
GH130
  EGX91_04150 [AYY83806.1]
GH144
  EGX91_13495 [AYY85491.1]
GH171
  EGX91_11525 [AYY87128.1]
GHnc
  EGX91_00930 [AYY83239.1]
  EGX91_02580 [AYY83520.1]
GT1
  EGX91_02635 [AYY83529.1]
GT1+GT1
  EGX91_12870 [AYY85376.1]
GT2
  EGX91_16830 [AYY86093.1]
  EGX91_00420 [AYY83151.1]
  EGX91_09490 [AYY84759.1]
  EGX91_07840 [AYY84462.1]
  EGX91_07175 [AYY84344.1]
  EGX91_04045 [AYY83788.1]
  EGX91_03535 [AYY83693.1]
  EGX91_03595 [AYY83705.1]
  EGX91_03590 [AYY83704.1]
  EGX91_03585 [AYY83703.1]
  EGX91_21650 [AYY86964.1]
  EGX91_17235 [AYY86166.1]
  EGX91_07305 [AYY84367.1]
  EGX91_03625 [AYY83710.1]
  EGX91_05485 [AYY84034.1]
  EGX91_03955 [AYY83772.1]
  EGX91_14965 [AYY85751.1]
  EGX91_03545 [AYY83695.1]
  EGX91_15360 [AYY85828.1]
  EGX91_03555 [AYY83697.1]
  EGX91_03540 [AYY83694.1]
  EGX91_03575 [AYY83701.1]
  EGX91_20525 [AYY86760.1]
GT4
  EGX91_05500 [AYY84036.1]
  EGX91_06825 [AYY84277.1]
  EGX91_07710 [AYY84436.1]
  EGX91_03655 [AYY83716.1]
  EGX91_10685 (fragment) [AYY84976.1]
  EGX91_03630 [AYY83711.1]
  EGX91_14685 [AYY85698.1]
  EGX91_07705 [AYY84435.1]
  EGX91_02355 (BshA) [AYY83483.1]
  EGX91_07695 [AYY84434.1]
  EGX91_10690 (fragment) [AYY84977.1]
  EGX91_16820 [AYY86091.1]
GT5
  EGX91_14925 [AYY85743.1]
  EGX91_00760 (fragment) [AYY83212.1]
GT19
  EGX91_08000 [AYY84491.1]
GT28
  EGX91_06125 (MurG) [AYY84145.1]
GT30
  EGX91_07830 [AYY84460.1]
GT32
  EGX91_13955 [AYY85574.1]
GT35
  EGX91_00830 (GlgP) [AYY83223.1]
GT51
  EGX91_13355 [AYY85467.1]
  EGX91_04420 [AYY83856.1]
GT119
  EGX91_04335 [AYY83839.1]
  EGX91_06130 [AYY87073.1]
GT122
  EGX91_07285 [AYY87082.1]
GTnc
  EGX91_10635 [AYY84966.1]
  EGX91_11700 [AYY87133.1]
  EGX91_03530 [AYY83692.1]
CE4
  EGX91_07200 [AYY84349.1]
CE11
  EGX91_10765 [AYY84991.1]
CE14
  EGX91_07895 (Bshb1) [AYY87090.1]
AA10+CBM5+CBM5
  EGX91_19675 [AYY86607.1]
CBM20+GH77
  EGX91_02490 [AYY83508.1]
CBM48+GH13
  EGX91_14920 (GlgB) [AYY85742.1]
CBM50+CBM50+CBM50+CBM50
  EGX91_03440 [AYY83675.1]